Protein modification > hydroxylation
Aegilops tauschii, MapMan bin assignment (PLAZA 5.0)

Identifier: 18.9
Parent bin: Protein modification
Child terms with annotated genes: Protein modification > hydroxylation > prolyl hydroxylase (9)

Protein modification > hydroxylation > prolyl hydroxylase (9):
AET2Gv20620400, AET5Gv20924500, AET4Gv20686200, AET3Gv20280600, AET1Gv20726000, AET6Gv20990300, AET1Gv20332300, AET5Gv21044900, AET1Gv20441800
